Thyroid hormone biosynthesis in Cairina moschata

Class: Hormone biosynthesis. Proteins placed by automatic annotation (unreviewed entries).

Member: NAD(P)H oxidase (H2O2-forming) (EC 1.6.3.1). Genes: ENSCMMG00000000883.1 (A0A8C3BAC3)
  NADPH + O2 + H(+) = H2O2 + NADP(+) [RHEA:11260]
  NADH + O2 + H(+) = H2O2 + NAD(+) [RHEA:11264]
Member: NAD(P)H oxidase (H2O2-forming) (EC 1.6.3.1). Genes: ENSCMMG00000000883.1 (A0A8C3BCI5)
  NADH + O2 + H(+) = H2O2 + NAD(+) [RHEA:11264]
  NADPH + O2 + H(+) = H2O2 + NADP(+) [RHEA:11260]
Member: iodide peroxidase (EC 1.11.1.8). Genes: ENSCMMG00000017116.1 (A0A8C3D0H0)
  [thyroglobulin]-3-iodo-L-tyrosine + iodide + H2O2 + H(+) = [thyroglobulin]-3,5-diiodo-L-tyrosine + 2 H2O [RHEA:48960]
  [thyroglobulin]-L-tyrosine + iodide + H2O2 + H(+) = [thyroglobulin]-3-iodo-L-tyrosine + 2 H2O [RHEA:48956]
  2 [thyroglobulin]-3,5-diiodo-L-tyrosine + H2O2 = [thyroglobulin]-L-thyroxine + [thyroglobulin]-dehydroalanine + 2 H2O [RHEA:48964]
  [thyroglobulin]-3-iodo-L-tyrosine + [thyroglobulin]-3,5-diiodo-L-tyrosine + H2O2 = [thyroglobulin]-3,3',5-triiodo-L-thyronine + [thyroglobulin]-dehydroalanine + 2 H2O [RHEA:48968]
  2 iodide + H2O2 + 2 H(+) = diiodine + 2 H2O [RHEA:23336]
